One subsystem of Gut microbiome atlas model msp_0623, a genome-scale metabolic model of Erysipelatoclostridium sp2 (metagenomic species pangenome msp_0623): 8 reactions.
The model file names no subsystems; reactions are grouped by the subsystem or pathway that their identifiers have in BiGG, VMH, KEGG or MetaCyc, so a group may be only a fragment of its pathway.

1. (S)-Lactate:ferricytochrome-c 2-oxidoreductase, EC 1.1.2.3
   2 Cytochrome c3+ + L-Lactate → Pyruvate + 2 H+ + 2 Cytochrome c2+  (cytosol)

2. Acetyl-CoA:formate C-acetyltransferase, EC 2.3.1.54
   CoA + Pyruvate → Acetyl-CoA + Formate  (cytosol)

3. (S)-Malate:NADP+ oxidoreductase(oxaloacetate-decarboxylating), EC 1.1.1.38, 1.1.1.39, 1.1.1.40, 4.1.1.3
   NAD + L-Malate ⇌ NADH + CO2 + Pyruvate  (cytosol)

4. (S)-Malate:NADP+ oxidoreductase(oxaloacetate-decarboxylating), EC 1.1.1.38, 1.1.1.39, 1.1.1.40, 4.1.1.3
   NADP + L-Malate ⇌ NADPH + CO2 + Pyruvate  (cytosol)

5. (R)-Lactate:NAD+ oxidoreductase, EC 1.1.1.28
   NADH + Pyruvate + H+ → NAD + D-Lactate  (cytosol)

6. ATP:pyruvate,orthophosphate phosphotransferase, EC 2.7.9.1
   PPi + AMP + Phosphoenolpyruvate → ATP + Phosphate + Pyruvate + H+  (cytosol)

7. S-(2-Hydroxyacyl)glutathione hydrolase, EC 3.1.2.6
   H2O + (R)-S-Lactoylglutathione → GSH + H+ + D-Lactate  (cytosol)

8. NTP:pyruvate O2-phosphotransferase, EC 2.7.1.40
   Phosphoenolpyruvate + NDP → Pyruvate + NTP  (cytosol)

Subsystem: Pyruvate metabolism